Methane metabolism in unclassified Ruminococcaceae (metagenomic species pangenome msp_1013)
Subsystem of Gut microbiome atlas model msp_1013, a genome-scale metabolic model of unclassified Ruminococcaceae (metagenomic species pangenome msp_1013). It holds 5 reactions.
The model file names no subsystems; reactions are grouped by the subsystem or pathway that their identifiers have in BiGG, VMH, KEGG or MetaCyc, so a group may be only a fragment of its pathway.

- ATP + D-fructose-6-phosphate → ADP + D-fructose-1,6-bisphosphate in the cytosol. ATP:D-fructose-6-phosphate 1-phosphotransferase (EC 2.7.1.11), no gene assigned.
- D-fructose-1,6-bisphosphate ⇌ Glycerone-phosphate + Glyceraldehyde3-phosphate in the cytosol. D-Fructose-1,6-bisphosphate D-glyceraldehyde-3-phosphate-lyase (EC 4.1.2.13), no gene assigned.
- Coenzyme F420 + H2 → Reduced coenzyme F420 in the cytosol. Hydrogen:(acceptor) oxidoreductase (EC 1.12.98.1), no gene assigned.
- H2O + Formylmethanofuran ⇌ Formate + Methanofuran in the cytosol. rxn07849 (EC 1.2.99.5), no gene assigned.
- NADP + Formate → NADPH + CO2 in the cytosol. Formate:NADP+ oxidoreductase (EC 1.2.1.43), no gene assigned.